Pathway: Aminoacyl-tRNA biosynthesis - Spiroplasma chrysopicola
KEGG pathway scr00970
Organism: Spiroplasma chrysopicola (Prokaryotes > Bacteria > Mycoplasmatota > Spiroplasma)
The steps and any description are KEGG's general ones. This genome's genes are matched to them by orthology.
Class: Genetic Information Processing > Translation

Reactions:
L-Tyrosine => L-Tyrosyl-tRNA(Tyr). ATP + L-Tyrosine + tRNA(Tyr) <=> AMP + Diphosphate + L-Tyrosyl-tRNA(Tyr) (R02918, EC 6.1.1.1). Catalysed by tyrosyl-tRNA synthetase: tyrS (SCHRY_v1c08640).
L-Alanine => L-Alanyl-tRNA. ATP + L-Alanine + tRNA(Ala) <=> AMP + Diphosphate + L-Alanyl-tRNA (R03038, EC 6.1.1.7). Catalysed by alanyl-tRNA synthetase: alaS1 (SCHRY_v1c02990), alaS2 (SCHRY_v1c05410).
L-Arginine => L-Arginyl-tRNA(Arg). ATP + L-Arginine + tRNA(Arg) <=> AMP + Diphosphate + L-Arginyl-tRNA(Arg) (R03646, EC 6.1.1.19). Catalysed by arginyl-tRNA synthetase: argS (SCHRY_v1c03050).
L-Asparagine => L-Asparaginyl-tRNA(Asn). ATP + L-Asparagine + tRNA(Asn) <=> AMP + Diphosphate + L-Asparaginyl-tRNA(Asn) (R03648, EC 6.1.1.22). Catalysed by asparaginyl-tRNA synthetase: asnC (SCHRY_v1c02320).
L-Asparaginyl-tRNA(Asn) => L-Aspartyl-tRNA(Asn). L-Asparaginyl-tRNA(Asn) + L-Glutamate + Orthophosphate + ADP <=> L-Aspartyl-tRNA(Asn) + L-Glutamine + ATP + H2O (R04212, EC 6.3.5.6). Catalysed by aspartyl-tRNA(Asn)/glutamyl-tRNA(Gln) amidotransferase subunit A: gatA (SCHRY_v1c08860); aspartyl-tRNA(Asn)/glutamyl-tRNA(Gln) amidotransferase subunit B: gatB (SCHRY_v1c08850); aspartyl-tRNA(Asn)/glutamyl-tRNA(Gln) amidotransferase subunit C: gatC (SCHRY_v1c08870).
L-Cysteine => L-Cysteinyl-tRNA(Cys). ATP + L-Cysteine + tRNA(Cys) <=> AMP + Diphosphate + L-Cysteinyl-tRNA(Cys) (R03650, EC 6.1.1.16). Catalysed by cysteinyl-tRNA synthetase: cysS (SCHRY_v1c01470).
L-Glutamate => L-Glutamyl-tRNA(Gln). ATP + L-Glutamate + tRNA(Gln) <=> AMP + Diphosphate + L-Glutamyl-tRNA(Gln) (R03651, EC 6.1.1.24). Catalysed by nondiscriminating glutamyl-tRNA synthetase: gltX (SCHRY_v1c01610).
Glutaminyl-tRNA => L-Glutamyl-tRNA(Gln). Glutaminyl-tRNA + L-Glutamate + Orthophosphate + ADP <=> L-Glutamyl-tRNA(Gln) + L-Glutamine + ATP + H2O (R03905, EC 6.3.5.7). Catalysed by aspartyl-tRNA(Asn)/glutamyl-tRNA(Gln) amidotransferase subunit A: gatA; aspartyl-tRNA(Asn)/glutamyl-tRNA(Gln) amidotransferase subunit B: gatB; aspartyl-tRNA(Asn)/glutamyl-tRNA(Gln) amidotransferase subunit C: gatC.
Glycine => Glycyl-tRNA(Gly). ATP + Glycine + tRNA(Gly) <=> AMP + Diphosphate + Glycyl-tRNA(Gly) (R03654, EC 6.1.1.14). Catalysed by glycyl-tRNA synthetase: glyS (SCHRY_v1c03280).
L-Histidine => L-Histidyl-tRNA(His). ATP + L-Histidine + tRNA(His) <=> AMP + Diphosphate + L-Histidyl-tRNA(His) (R03655, EC 6.1.1.21). Catalysed by histidyl-tRNA synthetase: hisS (SCHRY_v1c04410).
L-Isoleucine => L-Isoleucyl-tRNA(Ile). ATP + L-Isoleucine + tRNA(Ile) <=> AMP + Diphosphate + L-Isoleucyl-tRNA(Ile) (R03656, EC 6.1.1.5). Catalysed by isoleucyl-tRNA synthetase: ileS (SCHRY_v1c06480).
L-Leucine => L-Leucyl-tRNA. ATP + L-Leucine + tRNA(Leu) <=> AMP + Diphosphate + L-Leucyl-tRNA (R03657, EC 6.1.1.4). Catalysed by leucyl-tRNA synthetase: leuS (SCHRY_v1c08060).
L-Lysine => L-Lysyl-tRNA. ATP + L-Lysine + tRNA(Lys) <=> AMP + Diphosphate + L-Lysyl-tRNA (R03658, EC 6.1.1.6). Catalysed by lysyl-tRNA synthetase, class II: lysS (SCHRY_v1c00210).
L-Methionine => L-Methionyl-tRNA. ATP + L-Methionine + tRNA(Met) <=> AMP + Diphosphate + L-Methionyl-tRNA (R03659, EC 6.1.1.10). Catalysed by methionyl-tRNA synthetase: metS (SCHRY_v1c01450).
L-Methionyl-tRNA + 10-Formyltetrahydrofolate <=> Tetrahydrofolate + N-Formylmethionyl-tRNA (R03940, EC 2.1.2.9). Catalysed by methionyl-tRNA formyltransferase: fmt (SCHRY_v1c06910).
L-Phenylalanine => L-Phenylalanyl-tRNA(Phe). ATP + L-Phenylalanine + tRNA(Phe) <=> AMP + Diphosphate + L-Phenylalanyl-tRNA(Phe) (R03660, EC 6.1.1.20). Catalysed by phenylalanyl-tRNA synthetase alpha chain: pheS (SCHRY_v1c06600); phenylalanyl-tRNA synthetase beta chain: pheT (SCHRY_v1c06590).
L-Proline => L-Prolyl-tRNA(Pro). ATP + L-Proline + tRNA(Pro) <=> AMP + Diphosphate + L-Prolyl-tRNA(Pro) (R03661, EC 6.1.1.15). Catalysed by prolyl-tRNA synthetase: proS (SCHRY_v1c08780).
L-Serine => L-Seryl-tRNA(Ser). ATP + L-Serine + tRNA(Ser) <=> AMP + Diphosphate + L-Seryl-tRNA(Ser) (R03662, EC 6.1.1.11). Catalysed by seryl-tRNA synthetase: serS (SCHRY_v1c00050).
L-Threonine => L-Threonyl-tRNA(Thr). ATP + L-Threonine + tRNA(Thr) <=> AMP + Diphosphate + L-Threonyl-tRNA(Thr) (R03663, EC 6.1.1.3). Catalysed by threonyl-tRNA synthetase: thrS (SCHRY_v1c06350).
L-Tryptophan => L-Tryptophanyl-tRNA(Trp). ATP + L-Tryptophan + tRNA(Trp) <=> AMP + Diphosphate + L-Tryptophanyl-tRNA(Trp) (R03664, EC 6.1.1.2). Catalysed by tryptophanyl-tRNA synthetase: trpS (SCHRY_v1c07530).
L-Valine => L-Valyl-tRNA(Val). ATP + L-Valine + tRNA(Val) <=> AMP + Diphosphate + L-Valyl-tRNA(Val) (R03665, EC 6.1.1.9). Catalysed by valyl-tRNA synthetase: valS (SCHRY_v1c03560).
L-Aspartate => L-Aspartyl-tRNA(Asp). tRNA(Asp) + L-Aspartate + ATP <=> L-Aspartyl-tRNA(Asp) + Diphosphate + AMP (R05577, EC 6.1.1.12). Catalysed by aspartyl-tRNA synthetase: aspS (SCHRY_v1c04420).
L-Glutamate => L-Glutamyl-tRNA(Glu). tRNA(Glu) + L-Glutamate + ATP <=> L-Glutamyl-tRNA(Glu) + Diphosphate + AMP (R05578, EC 6.1.1.24). Catalysed by nondiscriminating glutamyl-tRNA synthetase: gltX.
L-Serine => L-Seryl-tRNA(Sec). ATP + L-Serine + tRNA(Sec) <=> AMP + Diphosphate + L-Seryl-tRNA(Sec) (R08218, EC 6.1.1.11). Catalysed by seryl-tRNA synthetase: serS.

Other genes on the map:
SCHRY_v1t030: tRNA-Ala [K14218]
SCHRY_v1t190: tRNA-Ala [K14218]
SCHRY_v1t040: tRNA-Arg [K14219]
SCHRY_v1t210: tRNA-Arg [K14219]
SCHRY_v1t290: tRNA-Asn [K14220]
SCHRY_v1t140: tRNA-Asp [K14221]
SCHRY_v1t220: tRNA-Cys [K14222]
SCHRY_v1t080: tRNA-Gln [K14223]
SCHRY_v1t280: tRNA-Glu [K14224]
SCHRY_v1t110: tRNA-Gly [K14225]
SCHRY_v1t120: tRNA-Gly [K14225]
SCHRY_v1t010: tRNA-His [K14226]
SCHRY_v1t020: tRNA-Ile [K14227]
SCHRY_v1t100: tRNA-Leu [K14228]
SCHRY_v1t230: tRNA-Leu [K14228]
SCHRY_v1t240: tRNA-Leu [K14228]
SCHRY_v1t090: tRNA-Lys [K14229]
SCHRY_v1t250: tRNA-Lys [K14229]
SCHRY_v1t150: tRNA-Met [K14230]
SCHRY_v1t170: tRNA-Met [K14230]
SCHRY_v1t180: tRNA-Met [K14230]
SCHRY_v1t130: tRNA-Phe [K14231]
SCHRY_v1t200: tRNA-Pro [K14232]
SCHRY_v1t160: tRNA-Ser [K14233]
SCHRY_v1t300: tRNA-Ser [K14233]
SCHRY_v1t330: tRNA-Ser [K14233]
SCHRY_v1t060: tRNA-Thr [K14234]
SCHRY_v1t260: tRNA-Thr [K14234]
SCHRY_v1t310: tRNA-Trp [K14235]
SCHRY_v1t070: tRNA-Tyr [K14236]
SCHRY_v1t050: tRNA-Val [K14237]
SCHRY_v1t270: tRNA-Val [K14237]
SCHRY_v1t320: tRNA-Trp [K14238]
